Phospholipid metabolism in Phytopseudomonas punonensis

Class: Lipid metabolism. Proteins placed by automatic annotation (unreviewed entries).

Member: acyl phosphate:glycerol-3-phosphate acyltransferase (EC 2.3.1.275). Genes: plsY (SAMN05216288_4104, A0A1M7KSA6)
  an acyl phosphate + sn-glycerol 3-phosphate = a 1-acyl-sn-glycero-3-phosphate + phosphate [RHEA:34075]
Member: phosphate acyltransferase (EC 2.3.1.274). Genes: plsX (SAMN05216288_2633, A0A1M7E0H1)
  a fatty acyl-[ACP] + phosphate = an acyl phosphate + holo-[ACP] [RHEA:42292]
